5-methoxycarbonylmethyl-2-thiouridine-tRNA biosynthesis in Liparis tanakae

Class: tRNA modification. Proteins placed by automatic annotation (unreviewed entries).

Other members. Genes: elp6_0 (EYF80_058557, A0A4Z2ERS6), elp6_1 (EYF80_049844, A0A4Z2FGB5), ctu2 (EYF80_038931, A0A4Z2GB71), elp4_0 (EYF80_034657, A0A4Z2GQT6), IKBKAP (EYF80_022620, A0A4Z2HNB7), elp5 (EYF80_021880, A0A4Z2HQQ6), ctu1 (EYF80_019092, A0A4Z2HZ82)
